One subsystem of EMBL GEMs Amycolatopsis halophila YIM 93223, a genome-scale metabolic model of Amycolatopsis halophila YIM 93223: 4 reactions and 3 genes.
The model file names no subsystems; reactions are grouped by the subsystem or pathway that their identifiers have in BiGG, VMH, KEGG or MetaCyc, so a group may be only a fragment of its pathway.

- 2 Glyoxylate + H+ => 2-Hydroxy-3-oxopropanoate + CO2 in the cytosol. Glyoxalate carboligase (EC 4.1.1.47), encoded by WP_034273421.1.
- ATP + (R)-Glycerate => 3-Phospho-D-glycerate + ADP + H+ in the cytosol. Glycerate kinase (EC 2.7.1.31), encoded by WP_051400108.1.
- Glyoxylate + H+ + NADH => Glycolate + NAD+ in the cytosol. Glycolate dehydrogenase (NAD) (EC 1.1.1.79), encoded by WP_034269326.1.
- Glyoxylate + H+ + NADPH => Glycolate + NADP+ in the cytosol. Glycolate dehydrogenase (NADP) (EC 1.1.1.79), encoded by WP_034269326.1.

Genes: WP_034273421.1, WP_051400108.1, WP_034269326.1

Subsystem: Glyoxylate Metabolism